Organism: Cellulophaga algicola DSM 14237, genome GCF_000186265.1 (Bacteroidota); 2 of 27 orthologous groups of one pathway present.

- PilF, Type IV pilus assembly pilotin PilF, contains TPR repeats (COG3063): CELAL_RS02605 (WP_013549360.1, 1005 aa), CELAL_RS08110 (WP_013550424.1, 407 aa), CELAL_RS20005 (WP_013552721.1, 213 aa)
- PilJ, PilJ domain of type IV pilus chemoreceptor PilJ (COG6004): CELAL_RS00215 (WP_013548896.1, 282 aa), CELAL_RS06780 (WP_013550164.1, 616 aa)
Not found in this genome: EpsS (COG6003), FimT (COG4970), GspC (COG3031), GspD (COG1450), GspE (COG2804), GspF (COG1459), GspL (COG4972), GspM (COG3166), GspN (COG6001), GspO (COG1989), GspO (COG2165), GspS (COG6002), ComE (COG4796), PulJ (COG4795), PilO (COG3167), FimV (COG3170), PilA (COG4969), PilE (COG4968), PilT (COG2805), PilV (COG4967), PilW (COG4966), PilX (COG4726), PilY1 (COG3419), PilX2 (COG6006), PilY2 (COG6005)

Pathway or system: Type II secretion/Type IV pili.
